Organism: Pedobacter roseus. Proteins placed by automatic annotation (unreviewed entries).

Member: 6-carboxytetrahydropterin synthase (EC 4.1.2.50). Genes: H9L23_22880 (A0A7G9QEY3)
  7,8-dihydroneopterin 3'-triphosphate + H2O = 6-carboxy-5,6,7,8-tetrahydropterin + triphosphate + acetaldehyde + 2 H(+) [RHEA:27966]
Member: 7-carboxy-7-deazaguanine synthase (EC 4.3.99.3). Genes: queE (H9L23_10010, A0A7G9QM05)
  6-carboxy-5,6,7,8-tetrahydropterin + H(+) = 7-carboxy-7-carbaguanine + NH4(+) [RHEA:27974]

Pathway: 7-cyano-7-deazaguanine biosynthesis (purine metabolism) in Pedobacter roseus.
